Organism: Gottfriedia solisilvae. Proteins placed by automatic annotation (unreviewed entries).

Sub-pathway: 1-deoxy-D-xylulose 5-phosphate from D-glyceraldehyde 3-phosphate and pyruvate
Step 1 of 1: 1-deoxy-D-xylulose-5-phosphate synthase (EC 2.2.1.7). Genes: dxs (GCM10007380_07330, A0A8J3AF85)
  D-glyceraldehyde 3-phosphate + pyruvate + H(+) = 1-deoxy-D-xylulose 5-phosphate + CO2 [RHEA:12605]

Pathway: 1-deoxy-D-xylulose 5-phosphate biosynthesis (metabolic intermediate biosynthesis) in Gottfriedia solisilvae.
